Organism: Arabidopsis thaliana
Source: MapMan bin assignment (PLAZA 5.0)

Genes assigned to this bin (1):
- AT1G67930 (Golgi transport complex protein-like protein)

MapMan bin: Vesicle trafficking > Golgi-ER retrograde trafficking > vesicle tethering > COG tethering complex > component COG5
Identifier: 22.2.3.1.5
Parent bin: Vesicle trafficking > Golgi-ER retrograde trafficking > vesicle tethering > COG tethering complex
